One subsystem of EMBL GEMs Photobacterium gaetbulicola Gung47, a genome-scale metabolic model of Photobacterium gaetbulicola Gung47: 5 reactions and 3 genes.
The model file names no subsystems; reactions are grouped by the subsystem or pathway that their identifiers have in BiGG, VMH, KEGG or MetaCyc, so a group may be only a fragment of its pathway.

1. Nicotinate-mononucleotide adenylyltransferase, EC 6.3.5.1
   ATP + Deamino-NAD+ + L-Glutamine + H2O => AMP + L-Glutamate + H+ + Nicotinamide adenine dinucleotide + Diphosphate  (cytosol)
   Genes: WP_044621140.1

2. Nicotinamide ribonucleotide phosphohydrolase, EC 3.1.3.5
   H2O + NMN => Phosphate + N Ribosylnicotinamide C11H15N2O5  (cytosol)
   Genes: WP_044622795.1

3. Purine nucleoside phosphorylase, EC 2.4.2.1
   Phosphate + N Ribosylnicotinamide C11H15N2O5 <=> H+ + Nicotinamide + Alpha-D-Ribose 1-phosphate  (cytosol)
   Genes: WP_044621803.1

4. Nucleotide phosphatase, EC 2.4.2.1
   H+ + Nicotinate + Alpha-D-Ribose 1-phosphate => Phosphate + Nicotinate D-ribonucleoside  (cytosol)

5. Nicotinate D-ribonucleotide synthase (ATP), EC 2.7.1.173
   ATP + Nicotinate D-ribonucleoside => ADP + H+ + Nicotinate D-ribonucleotide  (cytosol)
   Genes: WP_044622795.1

Subsystem: NAD Metabolism